One subsystem of Gut microbiome atlas model msp_0875, a genome-scale metabolic model of unclassified Bacteroides (metagenomic species pangenome msp_0875): 9 reactions.
The model file names no subsystems; reactions are grouped by the subsystem or pathway that their identifiers have in BiGG, VMH, KEGG or MetaCyc, so a group may be only a fragment of its pathway.

- NADPH + H+ + 5-10-Methylenetetrahydrofolate → NADP + 5-Methyltetrahydrofolate in the cytosol. 5-methyltetrahydrofolate:NADP+ oxidoreductase (EC 1.5.1.20, 1.7.99.5), no gene assigned.
- 2 H+ + 5-Formiminotetrahydrofolate → NH3 + 5-10-Methenyltetrahydrofolate in the cytosol. 5-Formiminotetrahydrofolate ammonia-lyase (cyclizing) (EC 4.3.1.4), no gene assigned.
- H2O + 5-10-Methenyltetrahydrofolate ⇌ H+ + 5-Formyltetrahydrofolate in the cytosol. S-Aminomethyldihydrolipoylprotein:(6S)-tetrahydrofolate (EC 2.1.2.10), no gene assigned.
- L-Glutamate + 5-Formyltetrahydrofolate → H+ + Tetrahydrofolate + N-Formyl-L-glutamate in the cytosol. 5-Formyltetrahydrofolate:L-glutamate N-formiminotransferase (EC 2.1.2.5), no gene assigned.
- ATP + Formate + Tetrahydrofolate → ADP + Phosphate + 10-Formyltetrahydrofolate in the cytosol. Formate:tetrahydrofolate ligase (ADP-forming) (EC 3.5.4.9, 6.3.4.3), no gene assigned.
- 10-Formyltetrahydrofolate + L-Methionyl-tRNA → H+ + Tetrahydrofolate + N-Formylmethionyl-tRNA in the cytosol. 10-Formyltetrahydrofolate:L-methionyl-tRNA N-formyltransferase (EC 2.1.2.9), no gene assigned.
- 2 NAD + Tetrahydrofolate ⇌ 2 NADH + 2 H+ + Folate in the cytosol. 5,6,7,8-Tetrahydrofolate:NAD+ oxidoreductase (EC 1.5.1.3), no gene assigned.
- H2O + 5-10-Methenyltetrahydrofolate + GAR → 2 H+ + Tetrahydrofolate + N-Formyl-GAR in the cytosol. rxn03005 (EC 2.1.2.2), no gene assigned.
- NADH + H+ + 5-10-Methylenetetrahydrofolate → NAD + 5-Methyltetrahydrofolate in the cytosol. 5-methyltetrahydrofolate:NAD+ oxidoreductase (EC 1.5.1.20), no gene assigned.

Subsystem: One carbon pool by folate